MapMan bin: Cell division > cytokinesis > phragmoplast disassembly
Species: Beta vulgaris subsp. vulgaris
Database: MapMan bin assignment (MapMan store resource 534)
Identifier: 13.4.4
Parent bin: Cell division > cytokinesis
Child terms with annotated genes: Cell division > cytokinesis > phragmoplast disassembly > NACK-PQR signalling pathway (8); Cell division > cytokinesis > phragmoplast disassembly > Katanin ATP-dependent microtubule severing complex (3)

Cell division > cytokinesis > phragmoplast disassembly > NACK-PQR signalling pathway (8):
bv1_004190_pnzx, bv3_058860_ccxu, bv5_100010_onxe, bv8_191050_msor, bv8_197680_cuiy, bv8_199370_ouqu, bv9_207310_dnmp, bv_004310_eiqd

Cell division > cytokinesis > phragmoplast disassembly > Katanin ATP-dependent microtubule severing complex (3):
- bv8_199500_unnr
- bv9_202260_yfck
- bv9_220340_krkc
